Urate degradation in Comamonas aquatica DA1877

Class: Purine metabolism. Proteins placed by automatic annotation (unreviewed entries).

Other members. Genes: AX13_03330 (A0A014MNM0)
